A KEGG organism pathway
Organism: Mesorhizobium jarvisii (Prokaryotes > Bacteria > Alphaproteobacteria > Mesorhizobium)
Derived from the reference map by orthology, which does not show that the pathway is active here.

## Genes
fliE (EB229_10355): flagellar hook-basal body complex protein FliE [K02408]
fliF (EB229_10305): flagellar M-ring protein FliF [K02409]
fliG (EB229_10405): flagellar motor switch protein FliG [K02410]
fliI (EB229_10375): flagellar protein export ATPase FliI [K02412; EC 7.4.2.8]
EB229_10325: flagellar basal body-associated protein FliL [K02415]
EB229_10395: flagellar motor switch protein FliM [K02416]
fliN (EB229_10400): flagellar motor switch protein FliN [K02417]
fliP (EB229_10320): flagellar biosynthetic protein FliP [K02419]
fliQ (EB229_10240): flagellar biosynthetic protein FliQ [K02420]
fliR (EB229_10165): flagellar type III secretion system protein FliR [K02421]
flhA (EB229_10170): flagellar biosynthesis protein FlhA [K02400]
flhB (EB229_10410): flagellar biosynthesis protein FlhB [K02401]
flgA (EB229_10345): flagella basal body P-ring formation protein FlgA [K02386]
flgB (EB229_10365): flagellar basal body rod protein FlgB [K02387]
flgC (EB229_10360): flagellar basal body rod protein FlgC [K02388]
flgD (EB229_10245): flagellar hook assembly protein FlgD [K02389]
EB229_10270: flagellar hook protein FlgE [K02390]
flgF (EB229_10380): flagellar basal-body rod protein FlgF [K02391]
flgG (EB229_10350): flagellar basal-body rod protein FlgG [K02392]
flgH (EB229_10330): flagellar basal body L-ring protein FlgH [K02393]
flgI (EB229_10340): flagellar basal body P-ring protein FlgI [K02394]
EB229_10115: flagellar biosynthesis protein FlgJ [K02395]
flgK (EB229_10265): flagellar hook-associated protein FlgK [K02396]
EB229_10260: flagellar hook-associated family protein [K02397]
EB229_10310: flagellin [K02406]
EB229_10315: flagellin [K02406]
motA (EB229_10390): flagellar motor stator protein MotA [K02556]
EB229_10295: MotB family protein [K02557]
EB229_10290: chemotaxis protein MotC [K10564]
EB229_10285: flagellar hook-length control protein FliK [K10565]
EB229_06750: amino acid ABC transporter substrate-binding protein [K02424]
rpoD (EB229_12160): RNA polymerase sigma factor RpoD [K03086]
rpoN (EB229_09225): RNA polymerase sigma-54 factor [K03092]
rpoN (EB229_33330): RNA polymerase sigma-54 factor [K03092]

The pathway described above: Flagellar assembly - Mesorhizobium jarvisii
KEGG pathway mjr02040
Class: Cellular Processes > Cell motility
